# Glycerolipid metabolism - Thermoleophilum album
KEGG pathway talu00561
Organism: Thermoleophilum album (Prokaryotes > Bacteria > Actinomycetota > Thermoleophilum)
Derived from the reference map by orthology, which does not show that the pathway is active here.
Class: Metabolism > Lipid metabolism

Reactions:
* 1-Acyl-sn-glycerol 3-phosphate => Phosphatidate. Phosphatidate + CoA <=> 1-Acyl-sn-glycerol 3-phosphate + Acyl-CoA (R02241, EC 2.3.1.51). Catalysed by 1-acyl-sn-glycerol-3-phosphate acyltransferase: JDY09_01095, JDY09_08405.
* 1,2-Diacyl-sn-glycerol => Triacylglycerol. Triacylglycerol + CoA <=> 1,2-Diacyl-sn-glycerol + Acyl-CoA (R02251, EC 2.3.1.20). Catalysed by wax synthase / diacylglycerol O-acyltransferase: JDY09_05000, JDY09_07365.
* Glycerol => sn-Glycerol 3-phosphate. ATP + Glycerol <=> ADP + sn-Glycerol 3-phosphate (R00847, EC 2.7.1.30). Catalysed by glycerol kinase: glpK (JDY09_08410).
* D-Glyceraldehyde <=> D-Glycerate. D-Glyceraldehyde + NAD+ + H2O <=> D-Glycerate + NADH + H+ (R01752, EC 1.2.1.3). Catalysed by aldehyde dehydrogenase (NAD+): JDY09_08500.
* D-Glycerate => 2-Phospho-D-glycerate. D-Glycerate + ATP <=> 2-Phospho-D-glycerate + ADP (R08572, EC 2.7.1.165). Catalysed by glycerate 2-kinase: JDY09_09165.
* Acyl-[acyl-carrier protein] => Acyl phosphate. Acyl-[acyl-carrier protein] + Orthophosphate <=> Acyl phosphate + Acyl-carrier protein (R12240, EC 2.3.1.274). Catalysed by phosphate acyltransferase: plsX (JDY09_04000).
